Organism: Kalanchoe fedtschenkoi. Proteins placed by automatic annotation (unreviewed entries).

Other members. Genes: Kaladp0060s0328.v1.1 (A0A7N0ZZW6)

Pathway: flavonoid biosynthesis (secondary metabolite biosynthesis) in Kalanchoe fedtschenkoi.
